A KEGG organism pathway
Organism: Brevibacillus sedimenti (Prokaryotes > Bacteria > Bacilli > Brevibacillus)
Derived from the reference map by orthology, which does not show that the pathway is active here.
Only part of this genome's gene assignments is listed here.

[Reactions]
Propanoyl-CoA <=> Propenoyl-CoA. Electron-transferring flavoprotein + Propanoyl-CoA <=> Reduced electron-transferring flavoprotein + Propenoyl-CoA (R04432, EC 1.3.8.1). Catalysed by butyryl-CoA dehydrogenase: IRT44_04325.
3-Oxopropanoate => Acetyl-CoA. 3-Oxopropanoate + CoA + NAD+ <=> Acetyl-CoA + CO2 + NADH + H+ (R00705, EC 1.2.1.18, 1.2.1.27). Catalysed by malonate-semialdehyde dehydrogenase (acetylating) / methylmalonate-semialdehyde dehydrogenase: IRT44_15605.
3-Oxopropanoate => Acetyl-CoA. 3-Oxopropanoate + CoA + NADP+ <=> Acetyl-CoA + CO2 + NADPH + H+ (R00706, EC 1.2.1.18). Catalysed by malonate-semialdehyde dehydrogenase (acetylating) / methylmalonate-semialdehyde dehydrogenase: IRT44_15605.
Propanoyl-CoA => (S)-Methylmalonyl-CoA. ATP + Propanoyl-CoA + HCO3- <=> ADP + Orthophosphate + (S)-Methylmalonyl-CoA (R01859, EC 6.4.1.3). Catalysed by propionyl-CoA carboxylase beta subunit: IRT44_13920.
(R)-Methylmalonyl-CoA <=> Succinyl-CoA (R00833, EC 5.4.99.2). Catalysed by methylmalonyl-CoA mutase, N-terminal domain: IRT44_13910; methylmalonyl-CoA mutase, C-terminal domain: mce (IRT44_13915).
(Z)-But-2-ene-1,2,3-tricarboxylate <=> (2S,3R)-3-Hydroxybutane-1,2,3-tricarboxylate. (2S,3R)-3-Hydroxybutane-1,2,3-tricarboxylate <=> (Z)-But-2-ene-1,2,3-tricarboxylate + H2O (R04425, EC 4.2.1.99). Catalysed by aconitate hydratase A / 2-methylisocitrate dehydratase: acnA (IRT44_00880).
(2S,3R)-3-Hydroxybutane-1,2,3-tricarboxylate <=> Succinate. (2S,3R)-3-Hydroxybutane-1,2,3-tricarboxylate <=> Pyruvate + Succinate (R00409, EC 4.1.3.30). Catalysed by isocitrate/methylisocitrate lyase: aceA (IRT44_05350).
Propanoyl-CoA <=> Propionyladenylate. Propionyladenylate + CoA <=> AMP + Propanoyl-CoA (R00926, EC 6.2.1.1). Catalysed by acetyl-CoA synthetase: acsA (IRT44_12845).
Propionyladenylate <=> Propanoate. ATP + Propanoate <=> Diphosphate + Propionyladenylate (R01354, EC 6.2.1.1). Catalysed by acetyl-CoA synthetase: acsA.
Thiamin diphosphate + 2-Oxobutanoate => 2-(alpha-Hydroxypropyl)thiamine diphosphate. 2-Oxobutanoate + Thiamin diphosphate <=> 2-(alpha-Hydroxypropyl)thiamine diphosphate + CO2 (R10996, EC 1.2.4.4). Catalysed by 2-oxoisovalerate dehydrogenase E1 component subunit alpha: IRT44_13890; 2-oxoisovalerate dehydrogenase E1 component subunit beta: IRT44_13895.
2-(alpha-Hydroxypropyl)thiamine diphosphate + Enzyme N6-(lipoyl)lysine <=> Enzyme N6-(S-propyldihydrolipoyl)lysine + Thiamin diphosphate (R10997, EC 1.2.4.4). Catalysed by 2-oxoisovalerate dehydrogenase E1 component subunit alpha: IRT44_13890; 2-oxoisovalerate dehydrogenase E1 component subunit beta: IRT44_13895.
Enzyme N6-(S-propyldihydrolipoyl)lysine => Enzyme N6-(dihydrolipoyl)lysine + Propanoyl-CoA. Propanoyl-CoA + Enzyme N6-(dihydrolipoyl)lysine <=> CoA + Enzyme N6-(S-propyldihydrolipoyl)lysine (R10998, EC 2.3.1.168). Catalysed by 2-oxoisovalerate dehydrogenase E2 component (dihydrolipoyl transacylase): IRT44_13900.
Enzyme N6-(dihydrolipoyl)lysine => Enzyme N6-(lipoyl)lysine. Enzyme N6-(dihydrolipoyl)lysine + NAD+ <=> Enzyme N6-(lipoyl)lysine + NADH + H+ (R07618, EC 1.8.1.4). Catalysed by dihydrolipoyl dehydrogenase: lpdA (IRT44_02670), lpdA (IRT44_13885), lpdA (IRT44_15815).
beta-Alanine <=> 3-Oxopropanoate. beta-Alanine + 2-Oxoglutarate <=> 3-Oxopropanoate + L-Glutamate (R00908, EC 2.6.1.19). Catalysed by 4-aminobutyrate aminotransferase: IRT44_08385; 4-aminobutyrate aminotransferase / (S)-3-amino-2-methylpropionate transaminase / 5-aminovalerate transaminase: gabT (IRT44_11045).
Acetyl-CoA => Malonyl-CoA. ATP + Acetyl-CoA + HCO3- <=> ADP + Orthophosphate + Malonyl-CoA (R00742, EC 6.4.1.2). Catalysed by acetyl-CoA carboxylase, biotin carboxylase subunit: accC (IRT44_13725), IRT44_18565; acetyl-CoA carboxylase carboxyl transferase subunit alpha: accA (IRT44_10350); acetyl-CoA carboxylase carboxyl transferase subunit beta: IRT44_10345; acetyl-CoA carboxylase biotin carboxyl carrier protein: accB (IRT44_13720), IRT44_18560.
(S)-Methylmalonate semialdehyde => Propanoyl-CoA. (S)-Methylmalonate semialdehyde + CoA + NAD+ <=> Propanoyl-CoA + CO2 + NADH + H+ (R00935, EC 1.2.1.27). Catalysed by malonate-semialdehyde dehydrogenase (acetylating) / methylmalonate-semialdehyde dehydrogenase: IRT44_15605.
Succinate <=> Succinyl-CoA. ATP + Succinate + CoA <=> ADP + Orthophosphate + Succinyl-CoA (R00405, EC 6.2.1.5). Catalysed by succinyl-CoA synthetase alpha subunit: IRT44_09930, sucD (IRT44_16535); succinyl-CoA synthetase beta subunit: IRT44_09925, sucC (IRT44_16540).
Glycerone phosphate => Methylglyoxal. Glycerone phosphate <=> Methylglyoxal + Orthophosphate (R01016, EC 4.2.3.3). Catalysed by methylglyoxal synthase: IRT44_14560.
(S)-Lactaldehyde <=> Methylglyoxal. (S)-Lactaldehyde + NADP+ <=> Methylglyoxal + NADPH + H+ (R02260, EC 1.1.1.283). Catalysed by methylglyoxal/glyoxal reductase: IRT44_00915.

This pathway is Propanoate metabolism - Brevibacillus sedimenti.
KEGG pathway ased00640
Class: Metabolism > Carbohydrate metabolism
